Cell cycle organisation > organelle division > plastid division > peptidoglycan system > GlcNAc:UDP-N-acetylmuramic acid pentapeptide-PP-undecaprenol formation > enzyme MraY
Zostera marina, MapMan bin assignment (PLAZA 5.0)

Identifier: 13.6.1.8.3.1
Parent bin: Cell cycle organisation > organelle division > plastid division > peptidoglycan system > GlcNAc:UDP-N-acetylmuramic acid pentapeptide-PP-undecaprenol formation

Genes assigned to this bin (1):
- Zosma06g03880
